Cell Envelope Biosynthesis in Porphyromonas macacae DSM 20710 JCM 13914
Subsystem of EMBL GEMs Porphyromonas macacae DSM 20710 JCM 13914, a genome-scale metabolic model of Porphyromonas macacae DSM 20710 JCM 13914. It holds 89 reactions and 19 genes.
The model file names no subsystems; reactions are grouped by the subsystem or pathway that their identifiers have in BiGG, VMH, KEGG or MetaCyc, so a group may be only a fragment of its pathway.

- Acetoacetyl-ACP + H+ + NADPH <=> (3R)-3-Hydroxyacyl-[acyl-carrier protein] + NADP+ in the cytosol. 3-oxoacyl-[acyl-carrier-protein] reductase (n-C4:0) (EC 1.1.1.100), encoded by WP_018359830.1.
- (3R)-3-Hydroxyacyl-[acyl-carrier protein] => But-2-enoyl-[acyl-carrier protein] + H2O in the cytosol. 3-hydroxyacyl-[acyl-carrier-protein] dehydratase (n-C4:0) (EC 4.2.1.58), no gene assigned.
- But-2-enoyl-[acyl-carrier protein] + H+ + NADH => Butyryl-ACP (n-C4:0ACP) + NAD+ in the cytosol. Enoyl-[acyl-carrier-protein] reductase (NADH) (n-C4:0) (EC 2.3.1.-), encoded by WP_018360684.1.
- Butyryl-ACP (n-C4:0ACP) + H+ + Malonyl-[acyl-carrier protein] => 3-Oxohexanoyl-[acyl-carrier protein] + Acyl carrier protein + CO2 in the cytosol. 3-oxoacyl-[acyl-carrier-protein] synthase (n-C6:0) (EC 2.3.1.86), encoded by WP_018359449.1 or WP_018359729.1.
- 3-Oxohexanoyl-[acyl-carrier protein] + H+ + NADPH <=> (R)-3-Hydroxyhexanoyl-[acyl-carrier protein] + NADP+ in the cytosol. 3-oxoacyl-[acyl-carrier-protein] reductase (n-C6:0) (EC 2.3.1.86), encoded by WP_018359830.1.
- (R)-3-Hydroxyhexanoyl-[acyl-carrier protein] => H2O + Trans-Hex-2-enoyl-[acyl-carrier protein] in the cytosol. 3-hydroxyacyl-[acyl-carrier-protein] dehydratase (n-C6:0) (EC 4.2.1.59), no gene assigned.
- H+ + NADH + Trans-Hex-2-enoyl-[acyl-carrier protein] => Hexanoyl-ACP (n-C6:0ACP) + NAD+ in the cytosol. Enoyl-[acyl-carrier-protein] reductase (NADH) (n-C6:0) (EC 2.3.1.-), encoded by WP_018360684.1.
- H+ + Hexanoyl-ACP (n-C6:0ACP) + Malonyl-[acyl-carrier protein] => 3-Oxooctanoyl-[acyl-carrier protein] + Acyl carrier protein + CO2 in the cytosol. 3-oxoacyl-[acyl-carrier-protein] synthase (n-C8:0) (EC 2.3.1.86), encoded by WP_018359449.1 or WP_018359729.1.
- 3-Oxooctanoyl-[acyl-carrier protein] + H+ + NADPH <=> (R)-3-Hydroxyoctanoyl-[acyl-carrier protein] + NADP+ in the cytosol. 3-oxoacyl-[acyl-carrier-protein] reductase (n-C8:0) (EC 2.3.1.86), encoded by WP_018359830.1.
- (R)-3-Hydroxyoctanoyl-[acyl-carrier protein] => H2O + Trans-Oct-2-enoyl-[acyl-carrier protein] in the cytosol. 3-hydroxyacyl-[acyl-carrier-protein] dehydratase (n-C8:0) (EC 4.2.1.59), no gene assigned.
- H+ + NADH + Trans-Oct-2-enoyl-[acyl-carrier protein] => NAD+ + Octanoyl-ACP (n-C8:0ACP) in the cytosol. Enoyl-[acyl-carrier-protein] reductase (NADH) (n-C8:0) (EC 2.3.1.-), encoded by WP_018360684.1.
- H+ + Malonyl-[acyl-carrier protein] + Octanoyl-ACP (n-C8:0ACP) => 3-Oxodecanoyl-[acyl-carrier protein] + Acyl carrier protein + CO2 in the cytosol. 3-oxoacyl-[acyl-carrier-protein] synthase (n-C10:0) (EC 2.3.1.86), encoded by WP_018359449.1 or WP_018359729.1.
- 3-Oxodecanoyl-[acyl-carrier protein] + H+ + NADPH <=> (R)-3-Hydroxydecanoyl-[acyl-carrier protein] + NADP+ in the cytosol. 3-oxoacyl-[acyl-carrier-protein] reductase (n-C10:0) (EC 2.3.1.86), encoded by WP_018359830.1.
- (R)-3-Hydroxydecanoyl-[acyl-carrier protein] => H2O + Trans-Dec-2-enoyl-[acyl-carrier protein] in the cytosol. 3-hydroxyacyl-[acyl-carrier-protein] dehydratase (n-C10:0) (EC 4.2.1.59), no gene assigned.
- H+ + NADH + Trans-Dec-2-enoyl-[acyl-carrier protein] => Decanoyl-ACP (n-C10:0ACP) + NAD+ in the cytosol. Enoyl-[acyl-carrier-protein] reductase (NADH) (n-C10:0) (EC 2.3.1.-), encoded by WP_018360684.1.
- Decanoyl-ACP (n-C10:0ACP) + H+ + Malonyl-[acyl-carrier protein] => 3-Oxododecanoyl-[acyl-carrier protein] + Acyl carrier protein + CO2 in the cytosol. 3-oxoacyl-[acyl-carrier-protein] synthase (n-C12:0) (EC 2.3.1.86), encoded by WP_018359449.1 or WP_018359729.1.
- 3-Oxododecanoyl-[acyl-carrier protein] + H+ + NADPH <=> (R)-3-Hydroxydodecanoyl-[acyl-carrier protein] + NADP+ in the cytosol. 3-oxoacyl-[acyl-carrier-protein] reductase (n-C12:0) (EC 2.3.1.86), encoded by WP_018359830.1.
- (R)-3-Hydroxydodecanoyl-[acyl-carrier protein] => H2O + Trans-Dodec-2-enoyl-[acyl-carrier protein] in the cytosol. 3-hydroxyacyl-[acyl-carrier-protein] dehydratase (n-C12:0) (EC 4.2.1.59), no gene assigned.
- H+ + NADH + Trans-Dodec-2-enoyl-[acyl-carrier protein] => Dodecanoyl-ACP (n-C12:0ACP) + NAD+ in the cytosol. Enoyl-[acyl-carrier-protein] reductase (NADH) (n-C12:0) (EC 2.3.1.-), encoded by WP_018360684.1.
- Dodecanoyl-ACP (n-C12:0ACP) + H+ + Malonyl-[acyl-carrier protein] => 3-Oxotetradecanoyl-[acyl-carrier protein] + Acyl carrier protein + CO2 in the cytosol. 3-oxoacyl-[acyl-carrier-protein] synthase (n-C14:0) (EC 2.3.1.86), encoded by WP_018359449.1 or WP_018359729.1.
- 3-Oxotetradecanoyl-[acyl-carrier protein] + H+ + NADPH <=> (R)-3-Hydroxytetradecanoyl-[acyl-carrier protein] + NADP+ in the cytosol. 3-oxoacyl-[acyl-carrier-protein] reductase (n-C14:0) (EC 2.3.1.86), encoded by WP_018359830.1.
- (R)-3-Hydroxytetradecanoyl-[acyl-carrier protein] => H2O + Trans-Tetradec-2-enoyl-[acyl-carrier protein] in the cytosol. 3-hydroxyacyl-[acyl-carrier-protein] dehydratase (n-C14:0) (EC 4.2.1.59), no gene assigned.
- H+ + NADH + Trans-Tetradec-2-enoyl-[acyl-carrier protein] => Myristoyl-ACP (n-C14:0ACP) + NAD+ in the cytosol. Enoyl-[acyl-carrier-protein] reductase (NADH) (n-C14:0) (EC 2.3.1.-), encoded by WP_018360684.1.
- H+ + Malonyl-[acyl-carrier protein] + Myristoyl-ACP (n-C14:0ACP) => 3-Oxohexadecanoyl-[acyl-carrier protein] + Acyl carrier protein + CO2 in the cytosol. 3-oxoacyl-[acyl-carrier-protein] synthase (n-C16:0) (EC 2.3.1.86), encoded by WP_018359449.1 or WP_018359729.1.
- 3-Oxohexadecanoyl-[acyl-carrier protein] + H+ + NADPH <=> R-3-hydroxypalmitoyl-[acyl-carrier protein] + NADP+ in the cytosol. 3-oxoacyl-[acyl-carrier-protein] reductase (n-C16:0) (EC 2.3.1.86), encoded by WP_018359830.1.
- R-3-hydroxypalmitoyl-[acyl-carrier protein] => H2O + Trans-Hexadec-2-enoyl-[acyl-carrier protein] in the cytosol. 3-hydroxyacyl-[acyl-carrier-protein] dehydratase (n-C16:0) (EC 4.2.1.59), no gene assigned.
- H+ + NADH + Trans-Hexadec-2-enoyl-[acyl-carrier protein] => NAD+ + Palmitoyl-ACP (n-C16:0ACP) in the cytosol. Enoyl-[acyl-carrier-protein] reductase (NADH) (n-C16:0) (EC 1.3.1.9), encoded by WP_018360684.1.
- H+ + Malonyl-[acyl-carrier protein] + Palmitoyl-ACP (n-C16:0ACP) => 3-Oxooctadecanoyl-[acyl-carrier protein] + Acyl carrier protein + CO2 in the cytosol. 3-oxoacyl-[acyl-carrier-protein] synthase (n-C18:0) (EC 2.3.1.41), encoded by WP_018359449.1 or WP_018359729.1.
- 3-Oxooctadecanoyl-[acyl-carrier protein] + H+ + NADPH <=> (R)-3-Hydroxyoctadecanoyl-[acyl-carrier protein] + NADP+ in the cytosol. 3-oxoacyl-[acyl-carrier-protein] reductase (n-C18:0) (EC 1.1.1.100), encoded by WP_018359830.1.
- (R)-3-Hydroxyoctadecanoyl-[acyl-carrier protein] => H2O + Trans-octadec-2-enoyl-[acyl-carrier protein] in the cytosol. 3-hydroxyacyl-[acyl-carrier-protein] dehydratase (n-C18:0) (EC 4.2.1.61), no gene assigned.
- H+ + NADH + Trans-octadec-2-enoyl-[acyl-carrier protein] => NAD+ + Octadecanoyl-ACP (n-C18:0ACP) in the cytosol. Enoyl-[acyl-carrier-protein] reductase (NADH) (n-C18:0) (EC 1.3.1.9), encoded by WP_018360684.1.
- Acyl carrier protein + ATP + Tetradecanoate (n-C14:0) => AMP + Myristoyl-ACP (n-C14:0ACP) + Diphosphate in the cytosol. Acyl-[acyl-carrier-protein] synthetase (n-C14:0) (EC 6.2.1.20), encoded by WP_018359981.1.
- Acyl carrier protein + ATP + Tetradecenoate (n-C14:1) => AMP + Diphosphate + Cis-tetradec-7-enoyl-[acyl-carrier protein] (n-C14:1) in the cytosol. Acyl-[acyl-carrier-protein] synthetase  (n-C14:1) (EC 6.2.1.20), encoded by WP_018359981.1.
- H+ + Malonyl-[acyl-carrier protein] + Cis-tetradec-7-enoyl-[acyl-carrier protein] (n-C14:1) => 3-oxo-cis-palm-9-eoyl-[acyl-carrier protein] + Acyl carrier protein + CO2 in the cytosol. 3-oxoacyl-[acyl-carrier-protein] synthase (n-C16:1) (EC 2.3.1.41), encoded by WP_018359449.1 or WP_018359729.1.
- 3-oxo-cis-palm-9-eoyl-[acyl-carrier protein] + H+ + NADPH => (R)-3-hydroxy-cis-palm-9-eoyl-[acyl-carrier protein] + NADP+ in the cytosol. 3-oxoacyl-[acyl-carrier-protein] reductase (n-C16:1) (EC 1.1.1.100), encoded by WP_018359830.1.
- (R)-3-hydroxy-cis-palm-9-eoyl-[acyl-carrier protein] => H2O + Trans-3-cis-9-palmitoleoyl-[acyl-carrier protein] in the cytosol. 3-hydroxyacyl-[acyl-carrier-protein] dehydratase (n-C16:1) (EC 4.2.1.61), no gene assigned.
- H+ + NADH + Trans-3-cis-9-palmitoleoyl-[acyl-carrier protein] => Cis-hexadec-9-enoyl-[acyl-carrier protein] (n-C16:1) + NAD+ in the cytosol. Enoyl-[acyl-carrier-protein] reductase (NADH) (n-C16:1) (EC 1.3.1.9), encoded by WP_018360684.1.
- H+ + Cis-hexadec-9-enoyl-[acyl-carrier protein] (n-C16:1) + Malonyl-[acyl-carrier protein] => 3-oxo-cis-vacc-11-enoyl-[acyl-carrier protein] + Acyl carrier protein + CO2 in the cytosol. 3-oxoacyl-[acyl-carrier-protein] synthase (n-C18:1) (EC 2.3.1.179), encoded by WP_018359449.1 or WP_018359729.1.
- 3-oxo-cis-vacc-11-enoyl-[acyl-carrier protein] + H+ + NADPH => (R)-3-hydroxy-cis-vacc-11-enoyl-[acyl-carrier protein] + NADP+ in the cytosol. 3-oxoacyl-[acyl-carrier-protein] reductase (n-C18:1) (EC 1.1.1.100), encoded by WP_018359830.1.
- (R)-3-hydroxy-cis-vacc-11-enoyl-[acyl-carrier protein] => H2O + Trans-3-cis-11-vacceoyl-[acyl-carrier protein] in the cytosol. 3-hydroxyacyl-[acyl-carrier-protein] dehydratase (n-C18:1) (EC 4.2.1.61), no gene assigned.
- H+ + NADH + Trans-3-cis-11-vacceoyl-[acyl-carrier protein] => NAD+ + Cis-octadec-11-enoyl-[acyl-carrier protein] (n-C18:1) in the cytosol. Enoyl-[acyl-carrier-protein] reductase (NADH) (n-C18:1) (EC 1.3.1.9), encoded by WP_018360684.1.
- Acyl carrier protein + ATP + Hexadecanoate (n-C16:0) => AMP + Palmitoyl-ACP (n-C16:0ACP) + Diphosphate in the cytosol. Acyl-[acyl-carrier-protein] synthetase  (n-C16:0) (EC 6.2.1.20), encoded by WP_018359981.1.
- Acyl carrier protein + ATP + Hexadecenoate (n-C16:1) => AMP + Cis-hexadec-9-enoyl-[acyl-carrier protein] (n-C16:1) + Diphosphate in the cytosol. Acyl-[acyl-carrier-protein] synthetase  (n-C16:1), encoded by WP_018359981.1.
- Acyl carrier protein + ATP + Octadecenoate (n-C18:1) => AMP + Cis-octadec-11-enoyl-[acyl-carrier protein] (n-C18:1) + Diphosphate in the cytosol. Acyl-[acyl-carrier-protein] synthetase  (n-C18:1), encoded by WP_018359981.1.
- Acyl carrier protein + ATP + Octadecanoate (n-C18:0) => AMP + Octadecanoyl-ACP (n-C18:0ACP) + Diphosphate in the cytosol. Acyl-[acyl-carrier-protein] synthetase  (n-C18:0) (EC 6.2.1.20), encoded by WP_018359981.1.
- Acyl carrier protein + ATP + Dodecanoate (n-C12:0) => AMP + Dodecanoyl-ACP (n-C12:0ACP) + Diphosphate in the cytosol. Acyl-[acyl-carrier-protein] synthetase  (n-C12:0) (EC 6.2.1.), encoded by WP_018359981.1.
- Acyl carrier protein + ATP + Decanoate (n-C10:0) => AMP + Decanoyl-ACP (n-C10:0ACP) + Diphosphate in the cytosol. Acyl-[acyl-carrier-protein] synthetase  (n-C10:0) (EC 6.2.1.20), encoded by WP_018359981.1.
- Acyl carrier protein + ATP + Octanoate (n-C8:0) => AMP + Octanoyl-ACP (n-C8:0ACP) + Diphosphate in the cytosol. Acyl-[acyl-carrier-protein] synthetase  (n-C8:0) (EC 6.2.1.), encoded by WP_018359981.1.
- H2O + Cis-tetradec-7-enoyl-[acyl-carrier protein] (n-C14:1) => Acyl carrier protein + H+ + Tetradecenoate (n-C14:1) in the cytosol. Fatty-acyl-ACP hydrolase (EC 3.1.2.14), no gene assigned.
- Trans-Dec-2-enoyl-[acyl-carrier protein] <=> Cis-dec-3-enoyl-[acyl-carrier protein] (n-C10:1) in the cytosol. Trans-2-decenoyl-ACP isomerase, no gene assigned.
- Cis-dec-3-enoyl-[acyl-carrier protein] (n-C10:1) + H+ + Malonyl-[acyl-carrier protein] => 3-oxo-cis-dodec-5-enoyl-[acyl-carrier protein] + Acyl carrier protein + CO2 in the cytosol. 3-oxoacyl-[acyl-carrier-protein] synthase (n-C12:1) (EC 2.3.1.41), encoded by WP_018359449.1 or WP_018359729.1.
- 3-oxo-cis-dodec-5-enoyl-[acyl-carrier protein] + H+ + NADPH => (R)-3-hydroxy-cis-dodec-5-enoyl-[acyl-carrier protein] + NADP+ in the cytosol. 3-oxoacyl-[acyl-carrier-protein] reductase (n-C12:1) (EC 1.1.1.100), encoded by WP_018359830.1.
- (R)-3-hydroxy-cis-dodec-5-enoyl-[acyl-carrier protein] => H2O + Trans-3-cis-5-dodecenoyl-[acyl-carrier protein] in the cytosol. 3-hydroxyacyl-[acyl-carrier-protein] dehydratase (n-C12:1) (EC 4.2.1.61), no gene assigned.
- H+ + NADH + Trans-3-cis-5-dodecenoyl-[acyl-carrier protein] => Cis-dodec-5-enoyl-[acyl-carrier protein] (n-C12:1) + NAD+ in the cytosol. Enoyl-[acyl-carrier-protein] reductase (NADH) (n-C12:1) (EC 1.3.1.9), encoded by WP_018360684.1.
- Cis-dodec-5-enoyl-[acyl-carrier protein] (n-C12:1) + H+ + Malonyl-[acyl-carrier protein] => 3-oxo-cis-myristol-7-eoyl-[acyl-carrier protein] + Acyl carrier protein + CO2 in the cytosol. 3-oxoacyl-[acyl-carrier-protein] synthase (n-C14:1) (EC 2.3.1.41), encoded by WP_018359449.1 or WP_018359729.1.
- 3-oxo-cis-myristol-7-eoyl-[acyl-carrier protein] + H+ + NADPH => (R)-3-hydroxy-cis-myristol-7-eoyl-[acyl-carrier protein] + NADP+ in the cytosol. 3-oxoacyl-[acyl-carrier-protein] reductase (n-C14:1) (EC 1.1.1.100), encoded by WP_018359830.1.
- (R)-3-hydroxy-cis-myristol-7-eoyl-[acyl-carrier protein] => H2O + Trans-3-cis-7-myristoleoyl-[acyl-carrier protein] in the cytosol. 3-hydroxyacyl-[acyl-carrier-protein] dehydratase (n-C14:1) (EC 4.2.1.61), no gene assigned.
- H+ + NADH + Trans-3-cis-7-myristoleoyl-[acyl-carrier protein] => NAD+ + Cis-tetradec-7-enoyl-[acyl-carrier protein] (n-C14:1) in the cytosol. Enoyl-[acyl-carrier-protein] reductase (NADH) (n-C14:1) (EC 1.3.1.9), encoded by WP_018360684.1.
- 2 D-Alanine + ATP <=> ADP + D-Alanyl-D-alanine + H+ + Phosphate in the cytosol. D-alanine-D-alanine ligase (reversible) (EC 6.3.2.4), encoded by WP_018361155.1.
- D-Alanyl-D-alanine + ATP + UDP-N-acetylmuramoyl-L-alanyl-D-gamma-glutamyl-meso-2,6-diaminopimelate => ADP + H+ + Phosphate + UDP-N-acetylmuramoyl-L-alanyl-D-glutamyl-meso-2,6-diaminopimeloyl-D-alanyl-D-alanine in the cytosol. UDP-N-acetylmuramoyl-L-alanyl-D-glutamyl-meso-2,6-diaminopimeloyl-D-alanyl-D-alanine synthetase (EC 6.3.2.10), encoded by WP_025079654.1.
- Undecaprenyl phosphate + UDP-N-acetylmuramoyl-L-alanyl-D-glutamyl-meso-2,6-diaminopimeloyl-D-alanyl-D-alanine => Undecaprenyl-diphospho-N-acetylmuramoyl-L-alanyl-D-glutamyl-meso-2,6-diaminopimeloyl-D-alanyl-D-alanine + UMP in the cytosol. Phospho-N-acetylmuramoyl-pentapeptide-transferase (meso-2,6-diaminopimelate) (EC 2.7.8.13), encoded by WP_018360114.1.
- UDP-N-acetyl-D-glucosamine + Undecaprenyl-diphospho-N-acetylmuramoyl-L-alanyl-D-glutamyl-meso-2,6-diaminopimeloyl-D-alanyl-D-alanine => H+ + Undecaprenyl-diphospho-N-acetylmuramoyl-(N-acetylglucosamine)-L-ala-D-glu-meso-2,6-diaminopimeloyl-D-ala-D-ala + UDP in the cytosol. UDP-N-acetylglucosamine-N-acetylmuramyl-(pentapeptide)pyrophosphoryl-undecaprenol N-acetylglucosamine transferase (EC 2.4.1.227), encoded by WP_018360111.1.
- Decanoyl-CoA (n-C10:0CoA) + H2O => CoA + Decanoate (n-C10:0) + H+ in the cytosol. Fatty-acid-CoA thioesterase (decanoate) (EC 3.1.2.2), no gene assigned.
- H2O + Octanoyl-CoA (n-C8:0CoA) => CoA + H+ + Octanoate (n-C8:0) in the cytosol. Fatty-acid-CoA thioesterase (octanoate), no gene assigned.
- ATP [cytosol] + CoA [cytosol] + Dodecanoate (n-C12:0) [periplasm] + H+ [periplasm] => AMP [cytosol] + Dodecanoyl-CoA (n-C12:0CoA) [cytosol] + H+ [cytosol] + Diphosphate [cytosol]. Fatty-acid-CoA ligase (dodecanoate transport via vectoral Co-A coupling), encoded by WP_018359981.1.
- ATP [cytosol] + CoA [cytosol] + H+ [periplasm] + Tetradecanoate (n-C14:0) [periplasm] => AMP [cytosol] + H+ [cytosol] + Diphosphate [cytosol] + Tetradecanoyl-CoA (n-C14:0CoA) [cytosol]. Fatty-acid-CoA ligase (tetradecanoate transport via vectoral Co-A coupling), encoded by WP_018359981.1.
- ATP [cytosol] + CoA [cytosol] + H+ [periplasm] + Tetradecenoate (n-C14:1) [periplasm] => AMP [cytosol] + H+ [cytosol] + Diphosphate [cytosol] + Tetradecenoyl-CoA (n-C14:1CoA) [cytosol]. Fatty-acid-CoA ligase (tetradecenoate transport via vectoral Co-A coupling), encoded by WP_018359981.1.
- H2O + Tetradecenoyl-CoA (n-C14:1CoA) => CoA + H+ + Tetradecenoate (n-C14:1) in the cytosol. Fatty-acid-CoA thioesterase (tetradecenoate), no gene assigned.
- ATP [cytosol] + CoA [cytosol] + H+ [periplasm] + Hexadecanoate (n-C16:0) [periplasm] => AMP [cytosol] + H+ [cytosol] + Palmitoyl-CoA (n-C16:0CoA) [cytosol] + Diphosphate [cytosol]. Fatty-acid-CoA ligase (hexadecanoate transport via vectoral Co-A coupling), encoded by WP_018359981.1.
- H2O + Palmitoyl-CoA (n-C16:0CoA) => CoA + H+ + Hexadecanoate (n-C16:0) in the cytosol. Fatty-acid-CoA thioesterase (hexadecanoate) (EC 3.1.2.22), no gene assigned.
- ATP [cytosol] + CoA [cytosol] + H+ [periplasm] + Hexadecenoate (n-C16:1) [periplasm] => AMP [cytosol] + H+ [cytosol] + Hexadecenoyl-CoA (n-C16:1CoA) [cytosol] + Diphosphate [cytosol]. Fatty-acid-CoA ligase (hexadecenoate transport via vectoral Co-A coupling), encoded by WP_018359981.1.
- H2O + Hexadecenoyl-CoA (n-C16:1CoA) => CoA + H+ + Hexadecenoate (n-C16:1) in the cytosol. Fatty-acid-CoA thioesterase (hexadecenoate), no gene assigned.
- ATP [cytosol] + CoA [cytosol] + H+ [periplasm] + Octadecanoate (n-C18:0) [periplasm] => AMP [cytosol] + H+ [cytosol] + Diphosphate [cytosol] + Stearoyl-CoA (n-C18:0CoA) [cytosol]. Fatty-acid-CoA ligase (octadecanoate transport via vectoral Co-A coupling), encoded by WP_018359981.1.
- ATP [cytosol] + CoA [cytosol] + H+ [periplasm] + Octadecenoate (n-C18:1) [periplasm] => AMP [cytosol] + H+ [cytosol] + Octadecenoyl-CoA (n-C18:1CoA) [cytosol] + Diphosphate [cytosol]. Fatty-acid-CoA ligase (octadecenoate transport via vectoral Co-A coupling), encoded by WP_018359981.1.
- ATP [cytosol] + CoA [cytosol] + H+ [periplasm] + Hexanoate (n-C6:0) [periplasm] => AMP [cytosol] + H+ [cytosol] + Hexanoyl-CoA (n-C6:0CoA) [cytosol] + Diphosphate [cytosol]. Fatty-acid-CoA ligase (hexanoate transport via vectoral Co-A coupling), encoded by WP_018359981.1.
- H2O + Hexanoyl-CoA (n-C6:0CoA) => CoA + H+ + Hexanoate (n-C6:0) in the cytosol. Fatty-acid-CoA thioesterase (hexanoate), no gene assigned.
- D-Fructose 6-phosphate + L-Glutamine => D-Glucosamine 6-phosphate + L-Glutamate in the cytosol. Glutamine-fructose-6-phosphate transaminase (EC 2.6.1.16), no gene assigned.
- D-Glutamate <=> L-Glutamate in the cytosol. Glutamate racemase (EC 5.1.1.3), encoded by WP_018359990.1.
- DTDP-4-dehydro-6-deoxy-L-mannose + H+ + NADPH => DTDP-L-rhamnose + NADP+ in the cytosol. DTDP-4-dehydrorhamnose reductase (EC 1.1.1.133), encoded by WP_081612805.1.
- N-Acetyl-D-glucosamine 1-phosphate + H+ + UTP => Diphosphate + UDP-N-acetyl-D-glucosamine in the cytosol. UDP-N-acetylglucosamine diphosphorylase (EC 2.7.7.23), no gene assigned.
- Phosphoenolpyruvate + UDP-N-acetyl-D-glucosamine => Phosphate + UDP-N-acetyl-3-O-(1-carboxyvinyl)-D-glucosamine in the cytosol. UDP-N-acetylglucosamine 1-carboxyvinyltransferase (EC 2.5.1.7), encoded by WP_018361179.1.
- H+ + NADPH + UDP-N-acetyl-3-O-(1-carboxyvinyl)-D-glucosamine => NADP+ + UDP-N-acetylmuramate in the cytosol. UDP-N-acetylenolpyruvoylglucosamine reductase (EC 1.3.1.98), encoded by WP_018360869.1.
- L-Alanine + ATP + UDP-N-acetylmuramate => ADP + H+ + Phosphate + UDP-N-acetylmuramoyl-L-alanine in the cytosol. UDP-N-acetylmuramoyl-L-alanine synthetase (EC 6.3.2.8), encoded by WP_018359818.1.
- ATP + D-Glutamate + UDP-N-acetylmuramoyl-L-alanine => ADP + H+ + Phosphate + UDP-N-acetylmuramoyl-L-alanyl-D-glutamate in the cytosol. UDP-N-acetylmuramoyl-L-alanyl-D-glutamate synthetase (EC 6.3.2.9), encoded by WP_018360113.1.
- Meso-2,6-Diaminoheptanedioate + ATP + UDP-N-acetylmuramoyl-L-alanyl-D-glutamate => ADP + H+ + Phosphate + UDP-N-acetylmuramoyl-L-alanyl-D-gamma-glutamyl-meso-2,6-diaminopimelate in the cytosol. UDP-N-acetylmuramoyl-L-alanyl-D-glutamyl-meso-2,6-diaminopimelate synthetase (EC 6.3.2.13), encoded by WP_018360115.1.
- H2O + Undecaprenyl diphosphate => H+ + Phosphate + Undecaprenyl phosphate in the cytosol. Undecaprenyl-diphosphatase, encoded by WP_018360244.1.
- H2O + 2 NAD+ + UDPglucose => 3 H+ + 2 NADH + UDP-D-glucuronate in the cytosol. UDPglucose 6-dehydrogenase (EC 1.1.1.22), encoded by WP_018359648.1.
- GDP-D-mannose + H2O => GMP + 2 H+ + D-Mannose 1-phosphate in the cytosol. GDP-mannose phyrophosphatase (EC 3.6.1.21), no gene assigned.
- GDP + H+ + D-Mannose 1-phosphate => GDP-D-mannose + Phosphate in the cytosol. Mannose-1-phosphate guanylyltransferase (GDP) (EC 2.7.7.22), encoded by WP_018360198.1.

Genes: WP_018359830.1, WP_018359449.1, WP_018359729.1, WP_018359981.1, WP_018361155.1, WP_018360684.1, WP_018359990.1, WP_018360198.1, WP_018360114.1, WP_081612805.1, WP_018360115.1, WP_018361179.1, WP_018360111.1, WP_018360113.1, WP_018359818.1, WP_018360869.1, WP_018360244.1, WP_018359648.1, WP_025079654.1